Pathway: Pantothenate and CoA biosynthesis - Thermosynechococcus sp. NK55
KEGG pathway thn00770
Organism: Thermosynechococcus sp. NK55 (Prokaryotes > Bacteria > Cyanobacteriota > Thermosynechococcus)
Derived from the reference map by orthology, which does not show that the pathway is active here.
Class: Metabolism > Metabolism of cofactors and vitamins

Coenzyme A biosynthesis, pantothenate => CoA (module M00120, complete in this genome):
(1) Pantothenate => D-4'-Phosphopantothenate. ATP + Pantothenate <=> ADP + D-4'-Phosphopantothenate (R03018, EC 2.7.1.33). Catalysed by type III pantothenate kinase: coaX (NK55_02930).
(2) D-4'-Phosphopantothenate => (R)-4'-Phosphopantothenoyl-L-cysteine. CTP + D-4'-Phosphopantothenate + L-Cysteine <=> CMP + Diphosphate + (R)-4'-Phosphopantothenoyl-L-cysteine (R04231, EC 6.3.2.5). Catalysed by phosphopantothenoylcysteine decarboxylase / phosphopantothenate---cysteine ligase: coaBC (NK55_09190).
(3) (R)-4'-Phosphopantothenoyl-L-cysteine => Pantetheine 4'-phosphate. (R)-4'-Phosphopantothenoyl-L-cysteine <=> Pantetheine 4'-phosphate + CO2 (R03269, EC 4.1.1.36). Catalysed by phosphopantothenoylcysteine decarboxylase / phosphopantothenate---cysteine ligase: coaBC.
(4) Pantetheine 4'-phosphate <=> Dephospho-CoA. ATP + Pantetheine 4'-phosphate <=> Diphosphate + Dephospho-CoA (R03035, EC 2.7.7.3). Catalysed by pantetheine-phosphate adenylyltransferase: coaD (NK55_03460).
(5) Dephospho-CoA => CoA. ATP + Dephospho-CoA <=> ADP + CoA (R00130, EC 2.7.1.24). Catalysed by dephospho-CoA kinase: coaE (NK55_11070).

Pantothenate biosynthesis, valine/L-aspartate => pantothenate (module M00119, partly present):
(1) L-Valine <=> 3-Methyl-2-oxobutanoic acid. L-Valine + 2-Oxoglutarate <=> 3-Methyl-2-oxobutanoic acid + L-Glutamate (R01214, EC 2.6.1.42). Catalysed by branched-chain amino acid aminotransferase: ilvE (NK55_02760), NK55_08215.
(2) 3-Methyl-2-oxobutanoic acid => 2-Dehydropantoate. 5,10-Methylenetetrahydrofolate + 3-Methyl-2-oxobutanoic acid + H2O <=> Tetrahydrofolate + 2-Dehydropantoate (R01226, EC 2.1.2.11). Catalysed by 3-methyl-2-oxobutanoate hydroxymethyltransferase: panB (NK55_00660).
(3) 2-Dehydropantoate <=> (R)-Pantoate. Reaction R02472. No gene is listed for this step.
(4) New starting compound: L-Aspartate => beta-Alanine. Reaction R00489. No gene is listed for this step.
(5) (R)-Pantoate + beta-Alanine => Pantothenate. ATP + (R)-Pantoate + beta-Alanine <=> AMP + Diphosphate + Pantothenate (R02473, EC 6.3.2.1). Catalysed by pantoate ligase / CMP/dCMP kinase: panC (NK55_00740).

Further reactions:
- CoA + Apo-[acyl-carrier protein] => Acyl-carrier protein + Adenosine 3',5'-bisphosphate. CoA + Apo-[acyl-carrier protein] <=> Adenosine 3',5'-bisphosphate + Acyl-carrier protein (R01625, EC 2.7.8.-). Catalysed by 4'-phosphopantetheinyl transferase: acpT (NK55_05285).
- Pyruvate => (S)-2-Acetolactate. (S)-2-Acetolactate + CO2 <=> 2 Pyruvate (R00226, EC 2.2.1.6). Catalysed by acetolactate synthase I/II/III large subunit: ilvB (NK55_03270), kgd (NK55_05790); acetolactate synthase I/III small subunit: ilvH (NK55_10975).
- (S)-2-Acetolactate => (R)-2,3-Dihydroxy-3-methylbutanoate. (R)-2,3-Dihydroxy-3-methylbutanoate + NADP+ <=> (S)-2-Acetolactate + NADPH + H+ (R04439, EC 1.1.1.86). Catalysed by ketol-acid reductoisomerase: ilvC (NK55_07865).
- (R)-2,3-Dihydroxy-3-methylbutanoate => 3-Methyl-2-oxobutanoic acid. (R)-2,3-Dihydroxy-3-methylbutanoate <=> 3-Methyl-2-oxobutanoic acid + H2O (R04441, EC 4.2.1.9). Catalysed by dihydroxy-acid dehydratase: ilvD (NK55_01870).
- Pantetheine => Pantetheine 4'-phosphate. ATP + Pantetheine <=> ADP + Pantetheine 4'-phosphate (R02971, EC 2.7.1.33). Catalysed by type III pantothenate kinase: coaX.
- N-((R)-Pantothenoyl)-L-cysteine => (R)-4'-Phosphopantothenoyl-L-cysteine. ATP + N-((R)-Pantothenoyl)-L-cysteine <=> ADP + (R)-4'-Phosphopantothenoyl-L-cysteine (R04391, EC 2.7.1.33). Catalysed by type III pantothenate kinase: coaX.

Modules complete in this genome:
- Valine/isoleucine biosynthesis, pyruvate => valine / 2-oxobutanoate => isoleucine (M00019)
- Coenzyme A biosynthesis, pantothenate => CoA (M00120)
